# External stimuli response > salinity > gibberellin-abscisic acid signalling pathways crosstalk > ubiquitin protein ligase (XERICO)

Organism: Lotus japonicus
Source: MapMan bin assignment (PLAZA 5.0)

Genes assigned to this bin (2):
- Lj6g0020699
- LjContig00155g0015511

Identifier: 26.6.2.2
Parent bin: External stimuli response > salinity > gibberellin-abscisic acid signalling pathways crosstalk
